L-homocysteine biosynthesis in Pseudoblastomonas halimionae

Class: Amino-acid biosynthesis. Proteins placed by automatic annotation (unreviewed entries).

Sub-pathway: L-homocysteine from S-adenosyl-L-homocysteine
Step 1 of 1: adenosylhomocysteinase (EC 3.13.2.1). Genes: ahcY (GRI68_04035, A0A6I4U221)
  S-adenosyl-L-homocysteine + H2O = L-homocysteine + adenosine [RHEA:21708]
